Lyases: carbon-carbon lyases (EC 4.1) in the metabolic network rhea_PYRAE of Pyrobaculum aerophilum (strain ATCC 51768 / DSM 7523 / JCM 9630 / CIP 104966 / NBRC 100827 / IM2)

- phosphomethylpyrimidine synthase: 5'-deoxyadenosine + 4-amino-2-methyl-5-(phosphooxymethyl)pyrimidine + 3 H(+) + formate + CO + L-methionine <=> 5-amino-1-(5-phospho-beta-D-ribosyl)imidazole + S-adenosyl-L-methionine [generic compartment 1]. Genes: thiC. EC 4.1.99.17
- phosphoenolpyruvate carboxylase: hydrogencarbonate + phosphoenolpyruvate <=> oxaloacetate + phosphate [generic compartment 1]. Genes: ppcA. EC 4.1.1.31
- indole-3-glycerol-phosphate synthase: CO2 + (1S,2R)-1-C-(indol-3-yl)glycerol 3-phosphate + H2O <=> 1-(2-carboxyphenylamino)-1-deoxy-D-ribulose 5-phosphate + H(+) [generic compartment 1]. Genes: PAE_RS01690. EC 4.1.1.48
- GTP 3',8-cyclase: (8S)-3',8-cyclo-7,8-dihydroguanosine 5'-triphosphate + 5'-deoxyadenosine + A + L-methionine <=> GTP + AH2 + S-adenosyl-L-methionine [generic compartment 1]. Genes: moaA. EC 4.1.99.22
- deoxyribose-phosphate aldolase: D-glyceraldehyde 3-phosphate + acetaldehyde <=> 2-deoxy-D-ribose 5-phosphate [generic compartment 1]. Genes: PAE_RS04010. EC 4.1.2.4
- adenosylmethionine decarboxylase: S-adenosyl 3-(methylsulfanyl)propylamine + CO2 <=> S-adenosyl-L-methionine + H(+) [generic compartment 1]. Genes: speD. EC 4.1.1.50
- arginine decarboxylase: CO2 + agmatine <=> H(+) + L-arginine [generic compartment 1]. Genes: speD. EC 4.1.1.19
